Osmoregulated periplasmic glucan (OPG) biosynthesis in Novilysobacter ciconiae

Class: Glycan metabolism. Proteins placed by automatic annotation (unreviewed entries).

Other members. Genes: INQ41_09995 (A0A7S6UES0)
